Pathway: Biotin metabolism - Lactobacillus mulieris
KEGG pathway lmul00780
Organism: Lactobacillus mulieris (Prokaryotes > Bacteria > Bacilli > Lactobacillus)
Projected from a reference pathway through KEGG orthologs, so not all of it need apply to this organism.
Only part of this genome's gene assignments is listed here.
Class: Metabolism > Metabolism of cofactors and vitamins

## Reactions
  3-Ketoglutaryl-[acp] methyl ester => 3-Hydroxyglutaryl-[acp] methyl ester. 3-Ketoglutaryl-[acp] methyl ester + NADPH + H+ <=> 3-Hydroxyglutaryl-[acp] methyl ester + NADP+ (R10116, EC 1.1.1.100). Catalysed by 3-oxoacyl-[acyl-carrier protein] reductase: PUW59_06755.
  3-Ketopimeloyl-[acp] methyl ester => 3-Hydroxypimeloyl-[acp] methyl ester. 3-Ketopimeloyl-[acp] methyl ester + NADPH + H+ <=> 3-Hydroxypimeloyl-[acp] methyl ester + NADP+ (R10120, EC 1.1.1.100). Catalysed by 3-oxoacyl-[acyl-carrier protein] reductase: PUW59_06755.
